Organism: Physcomitrium patens
Source: MapMan bin assignment (PLAZA 5.0)

Genes assigned to this bin (2):
- LOC112273263 (protein CHROMATIN REMODELING 35)
- LOC112289842 (protein CHROMATIN REMODELING 35)

MapMan bin: RNA processing > mRNA silencing > transacting siRNA pathway > regulatory protein (CLSY3/4)
Identifier: 16.9.1.2
Parent bin: RNA processing > mRNA silencing > transacting siRNA pathway
